pyrimidine nucleobases salvage I

Organism: Olea europaea var. sylvestris
Source: Oeuropaea_sylvestrisCyc enzyme list, placed on PMN pathways by enzyme name (computationally predicted pathway/genome database)

Identifier: PWY-7183
Synonyms: uracil salvage
Pathway class: Pyrimidine Nucleotide Salvage
Part of: superpathway of pyrimidine ribonucleosides salvage; superpathway of pyrimidine nucleobases salvage
Linked pathways: UMP -> UTP and CTP de novo biosynthesis
Evidence in the reference record: experimental

Summary (from the reference record of this pathway):
General Background The essential ribonucleoside triphosphates (UTP and CTP) can be synthesized either de novo (see superpathway of pyrimidine ribonucleotides de novo biosynthesis) or by utilizing free pyrimidine bases (uracil and cytosine) or their nucleosides (uridine and cytidine) by importing them from the environment. Both free bases and nucleosides can be imported into the cell by specialized transporters [PMID 8982282, 22616996, 22857534]. On the other hand, nucleotides (which are phosphorylated) can not be imported due to their negative charge, and thus can not be salvaged from the environment. Salvage is very important for many types of organisms and cells. Studies with the plant Arabidopsis thaliana showed that uracil salvage is necessary for early development [PMID 19563437] and that uridine salvage plays a crucial role in photoassimilate allocation and partioning [PMID 21828290]. The inability to salvage uracil caused a light-dependent dramatic pale-green to albino phenotype, dwarfism and the inability to produce viable progeny in loss-of-function mutants [PMID 19563437]. In mammals it is generally accepted that only the liver and kidney maintain de novo pyrimidine and purine synthesis, and supply other tissues and organs, including the brain, with pyrimidine nucleosides (mainly uridine) and purine nucleosides and bases for nucleotide synthesis [PMID 11782482, 15772079, 16769123]. Any of the pyrimidine bases and pyrimidine nucleosides can in theory serve as a total source of pyrimidine for ribonucleoside triphosphates biosynthesis (and subsequently for deoxyribonucleoside triphosphates synthesis). It is well documented that yeast prefer to salvage nucleobases, while animals prefer the salvage of nucleosides. About This Pathway The key enzyme in the salvage of the pyrimidine nucleobase uracil is uracil phosphoribosyltransferase (UPRT) (EC 2.4.2.9), which transfers a phosphoribosyl group from 5-phospho-α-D-ribose 1-diphosphate (PRPP) to uracil, generating UMP in a single step. The enzyme is found in archaea, bacteria, lower eukaryotes and plants [PMID 16660311, 216696, 2189783, 8856065, 11773618, 14658380]. This pathway was shown to be the major route for uracil salvage in potato tubers [PMID 12244448]. Mammals lack the enzyme, and thereby are unable to perform the one-step salvage of uracil [PMID 15685165] and are limited to recycling pyrimidine nucleosides via uridine kinases (see pyrimidine ribonucleosides salvage I). Some archaea, bacteria and lower eukaryotes that possess the enzyme cytosine deaminase (EC 3.5.4.1) are also able to salvage exogenously supplied cytosine by converting it to uracil (see pyrimidine nucleobases salvage II).

Reaction steps:
1. 5-phospho-α-D-ribose 1-diphosphate + uracil => diphosphate + UMP (EC 2.4.2.9; URACIL-PRIBOSYLTRANS-RXN)
   enzyme: uracil phosphoribosyltransferase, encoded by Oeu019697.2, Oeu025018.1, Oeu011961.1, Oeu001404.1, Oeu059170.1, Oeu023583.1, Oeu058776.2, Oeu006945.1

Genes (8): Oeu019697.2, Oeu025018.1, Oeu011961.1, Oeu001404.1, Oeu059170.1, Oeu023583.1, Oeu058776.2, Oeu006945.1
